Organism: Debaryomyces hansenii CBS767. Proteins placed by automatic annotation (unreviewed entries).

Sub-pathway: L-valine from pyruvate
Step 1 of 4: acetolactate synthase (EC 2.2.1.6). Genes: DEHA2G02134g (Q6BJI8)
  2 pyruvate + H(+) = (2S)-2-acetolactate + CO2 [RHEA:25249]
Step 2 of 4: ketol-acid reductoisomerase (NADP(+)) (EC 1.1.1.86); ketol-acid reductoisomerase [NAD(P)(+)] (EC 1.1.1.383). Genes: DEHA2F09570g (Q6BLZ4)
  (2R)-2,3-dihydroxy-3-methylbutanoate + NADP(+) = (2S)-2-acetolactate + NADPH + H(+) [RHEA:22068]
  (2R,3R)-2,3-dihydroxy-3-methylpentanoate + NADP(+) = (S)-2-ethyl-2-hydroxy-3-oxobutanoate + NADPH + H(+) [RHEA:13493]
Step 3 of 4: dihydroxy-acid dehydratase (EC 4.2.1.9). Genes: DEHA2D14124g (Q6BRS8)
  (2R)-2,3-dihydroxy-3-methylbutanoate = 3-methyl-2-oxobutanoate + H2O [RHEA:24809]
  (2R,3R)-2,3-dihydroxy-3-methylpentanoate = (S)-3-methyl-2-oxopentanoate + H2O [RHEA:27694]

Not placed at a step:
Other members. Genes: DEHA2E21604g (Q6BNH8)

Pathway: L-valine biosynthesis (amino-acid biosynthesis) in Debaryomyces hansenii CBS767.
